PSTK
Organism: Homo sapiens
Evidence: text mining, prediction, high-throughput screens or automatic expansion of pathway diagrams; not curated as such by hand
Identifier: Q8IV42
Protein name: L-seryl-tRNA(Sec) kinase

Text-mined or predicted regulation:
1. Transcription factors without a cited paper, each regulates transcription of PSTK: CEBPA, CTCF, ETS1, GATA2, GATA3, HNF4A, TFAP2C, TP53 [PAZAR, DoRothEA confidence D]; E2F4 [PAZAR, ReMap, DoRothEA confidence B]; NRF1, SRF, ZBTB11, ZNF639 [ReMap, DoRothEA confidence D]